ADP-L-glycero-beta-D-manno-heptose biosynthesis in Arenicella xantha

Class: Nucleotide-sugar biosynthesis. Proteins placed by automatic annotation (unreviewed entries).

Sub-pathway: ADP-L-glycero-beta-D-manno-heptose from D-glycero-beta-D-manno-heptose 7-phosphate
Step 4 of 4: ADP-glyceromanno-heptose 6-epimerase (EC 5.1.3.20). Genes: hldD (DFR28_10879, A0A395JI02)
  ADP-D-glycero-beta-D-manno-heptose = ADP-L-glycero-beta-D-manno-heptose [RHEA:17577]
